# Sulfur relay system - Acetobacter vaccinii
KEGG pathway acek04122
Organism: Acetobacter vaccinii (Prokaryotes > Bacteria > Alphaproteobacteria > Acetobacter)
Projected from a reference pathway through KEGG orthologs, so not all of it need apply to this organism.
Only part of this genome's gene assignments is listed here.
Class: Genetic Information Processing > Folding, sorting and degradation

Ubiquitin and ubiquitin-like proteins (Ubls) are signalling messengers that control many cellular functions, such as cell proliferation, apoptosis, and DNA repair. It is suggested that Ub-protein modification evolved from prokaryotic sulfurtransfer systems. Molybdenum cofactor (Moco) and thiamin are sulfur-containing cofactors whose biosynthesis includes a key sulfur transfer step that uses unique sulfur carrier proteins, MoaD and ThiS. Ubiquitin, MoaD, and ThiS are all structurally related proteins whose C-termini are activated through adenylation by homologous E1-like enzymes. s2T biosynthesis may share similar chemistry with Moco and thiamin synthesis. In Saccharomyces cerevisiae, Urm1 and Uba4 function as part of a ubl protein conjugation system, though they have sequence homology to bacterial sulfur-transfer enzymes and the ability to function in sulfur transfer.

Genes:
- mnmA (FLP30_03445): tRNA-uridine 2-sulfurtransferase [K00566; EC 2.8.1.13]
- thiS (FLP30_12335): sulfur carrier protein [K03154]
- moeB (FLP30_02015): molybdopterin-synthase adenylyltransferase [K21029; EC 2.7.7.80]
